# Phytohormone action > signalling peptides > CRP (cysteine-rich-peptide) category > GASA/GAST-peptide activity

Organism: Triticum dicoccoides
Source: MapMan bin assignment (PLAZA 5.0)

Phytohormone action > signalling peptides > CRP (cysteine-rich-peptide) category > GASA/GAST-peptide activity > GASA-precursor polypeptide (22):
TRIDC7AG026210, LOC119311905, LOC119366767, TRIDC6AG060640, TRIDC2BG000970, TRIDC1BG045720, LOC119303640, LOC119367563, LOC119341422, TRIDC1BG045710, LOC119286651, LOC119337347, LOC119303734, LOC119298019, TRIDC5BG038190, LOC119323923, LOC119358560, LOC119367914, LOC119359225, LOC119311337, LOC119293369, LOC119297400

Identifier: 11.10.2.1
Parent bin: Phytohormone action > signalling peptides > CRP (cysteine-rich-peptide) category
Child terms with annotated genes: Phytohormone action > signalling peptides > CRP (cysteine-rich-peptide) category > GASA/GAST-peptide activity > GASA-precursor polypeptide (22)
